Organism: Rubritalea profundi. Proteins placed by automatic annotation (unreviewed entries).

Member: thymidylate synthase (EC 2.1.1.45). Genes: thyA (BSZ32_03215, A0A2S7TZ49)
  dUMP + (6R)-5,10-methylene-5,6,7,8-tetrahydrofolate = 7,8-dihydrofolate + dTMP [RHEA:12104]

Pathway: dTTP biosynthesis (pyrimidine metabolism) in Rubritalea profundi.
